Gut microbiome atlas model msp_1004: Pantothenate and CoA biosynthesis
Organism: unclassified Clostridiales 2 (metagenomic species pangenome msp_1004)
8 reactions.
The model file names no subsystems; reactions are grouped by the subsystem or pathway that their identifiers have in BiGG, VMH, KEGG or MetaCyc, so a group may be only a fragment of its pathway.

- 2,3-Dihydroxy-isovalerate -> H2O + 3-Methyl-2-oxobutanoate in the cytosol. 2,3-Dihydroxy-3-methylbutanoate hydro-lyase (EC 4.2.1.9), no gene assigned.
- ATP + Pantetheine -> ADP + Phosphopantetheine in the cytosol. ATP:pantothenate 4'-phosphotransferase (EC 2.7.1.33, 2.7.1.34), no gene assigned.
- ATP + Phosphopantetheine <-> PPi + Dephospho-CoA in the cytosol. ATP:pantetheine-4'-phosphate adenylyltransferase (EC 2.7.7.3), no gene assigned.
- ATP + Dephospho-CoA -> ADP + CoA in the cytosol. ATP:dephospho-CoA 3'-phosphotransferase (EC 2.7.1.24), no gene assigned.
- ATP + N-Pantothenoylcysteine <-> ADP + (R)-4'-Phosphopantothenoyl-L-cysteine in the cytosol. ATP:pantothenate 4'-phosphotransferase (EC 2.7.1.33), no gene assigned.
- H+ + (R)-4'-Phosphopantothenoyl-L-cysteine -> CO2 + Phosphopantetheine in the cytosol. N-[(R)-4'-Phosphopantothenoyl]-L-cysteine carboxy-lyase (EC 4.1.1.36), no gene assigned.
- CoA + apo-ACP -> Adenosine 3-5-bisphosphate + ACP in the cytosol. CoA:apo-[acyl-carrier-protein] pantetheinephosphotransferase (EC 2.7.8.7), no gene assigned.
- ATP + PAN -> ADP + 4-phosphopantothenate in the cytosol. ATP:pantothenate 4'-phosphotransferase (EC 2.7.1.33), no gene assigned.